Pathway: Nicotinate and nicotinamide metabolism - Sturnus vulgaris (common starling)
KEGG pathway svg00760
Organism: Sturnus vulgaris (common starling) (Eukaryotes > Animals > Birds > Passeriformes)
Genes are placed on KEGG's reference pathway by orthology. The organism may not use every step.
Class: Metabolism > Metabolism of cofactors and vitamins

## Reactions
* Nicotinate D-ribonucleotide <=> Deamino-NAD+. ATP + Nicotinate D-ribonucleotide <=> Diphosphate + Deamino-NAD+ (R03005, EC 2.7.7.1, 2.7.7.18). Catalysed by nicotinamide mononucleotide adenylyltransferase: NMNAT3 (106849573), NMNAT2 (106859450), NMNAT1 (106862705).
* Deamino-NAD+ => NAD+. ATP + Deamino-NAD+ + L-Glutamine + H2O <=> AMP + Diphosphate + NAD+ + L-Glutamate (R00257, EC 6.3.5.1). Catalysed by NAD+ synthase (glutamine-hydrolysing): NADSYN1 (106854787).
* Nicotinate D-ribonucleotide <=> Nicotinate. Nicotinate D-ribonucleotide + Diphosphate + ADP + Orthophosphate <=> Nicotinate + 5-Phospho-alpha-D-ribose 1-diphosphate + ATP + H2O + H+ (R01724, EC 6.3.4.21). Catalysed by nicotinate phosphoribosyltransferase: NAPRT (106855624).
* Nicotinate D-ribonucleotide => Nicotinate D-ribonucleoside. Nicotinate D-ribonucleotide + H2O <=> Nicotinate D-ribonucleoside + Orthophosphate (R03346, EC 3.1.3.5). Catalysed by 5'-nucleotidase: NT5M (106850011), NT5C (106854376), NT5C2 (106857588), NT5C1A (106858745), NT5DC4 (106862416), 106863279, NT5C1B (106865090); 5'-nucleotidase: NT5E (106854091).
* Nicotinate D-ribonucleoside <=> Nicotinate. Nicotinate D-ribonucleoside + Orthophosphate <=> Nicotinate + alpha-D-Ribose 1-phosphate + H+ (R02295, EC 2.4.2.1). Catalysed by purine-nucleoside phosphorylase: PNP (106855779).
* Nicotinate D-ribonucleoside => Nicotinate D-ribonucleotide. Nicotinate D-ribonucleotide + ADP <=> Nicotinate D-ribonucleoside + ATP (R03347, EC 2.7.1.173). Catalysed by nicotinamide/nicotinate riboside kinase: NMRK1 (106859204), NMRK2 (106859727), 106860064.
* Deamino-NAD+ => Nicotinate D-ribonucleotide. Deamino-NAD+ + H2O <=> AMP + Nicotinate D-ribonucleotide (R03004, EC 3.6.1.22, 3.6.1.9). Catalysed by ectonucleotide pyrophosphatase/phosphodiesterase family member 1/3: ENPP3 (106851899), ENPP1 (106851905); NAD+ diphosphatase: NUDT12 (106853834), NUDT13 (106856701).
* NAD+ => Nicotinamide. NAD+ + H2O <=> Nicotinamide + ADP-ribose (R00102, EC 3.2.2.6). Catalysed by ADP-ribosyl cyclase 1: CD38 (106857250); ADP-ribosyl cyclase 2: BST1 (106857245); NAD(+) hydrolase SARM1: SARM1 (106853291).
* 1-Methylnicotinamide => N1-Methyl-4-pyridone-5-carboxamide. 1-Methylnicotinamide + Oxygen + H2O <=> N1-Methyl-4-pyridone-5-carboxamide + Hydrogen peroxide + H+ (R04085, EC 1.2.3.1). Catalysed by aldehyde oxidase: AOX1 (106855101).
* 1-Methylnicotinamide => N1-Methyl-2-pyridone-5-carboxamide. 1-Methylnicotinamide + Oxygen + H2O <=> N1-Methyl-2-pyridone-5-carboxamide + Hydrogen peroxide + H+ (R08408, EC 1.2.3.1). Catalysed by aldehyde oxidase: AOX1.
* NAD+ => Nicotinamide D-ribonucleotide. NAD+ + H2O <=> AMP + Nicotinamide D-ribonucleotide (R00103, EC 3.6.1.22, 3.6.1.9). Catalysed by ectonucleotide pyrophosphatase/phosphodiesterase family member 1/3: ENPP3, ENPP1; NAD+ diphosphatase: NUDT12, NUDT13.
* Nicotinamide D-ribonucleotide <=> NAD+. ATP + Nicotinamide D-ribonucleotide <=> Diphosphate + NAD+ (R00137, EC 2.7.7.1, 2.7.7.18). Catalysed by nicotinamide mononucleotide adenylyltransferase: NMNAT3, NMNAT2, NMNAT1.
* NAD+ => NADP+. ATP + NAD+ <=> ADP + NADP+ (R00104, EC 2.7.1.23). Catalysed by NAD+ kinase: NADK2 (106852736), NADK (106858888).
* NADP+ => Nicotinamide. NADP+ + Nicotinate <=> Nicotinamide + Nicotinic acid adenine dinucleotide phosphate (R00119, EC 2.4.99.20). Catalysed by ADP-ribosyl cyclase 1: CD38; ADP-ribosyl cyclase 2: BST1.
* NAD+ => Nicotinamide. NAD+ + Histone N6-acetyl-L-lysine + H2O <=> Nicotinamide + Histone-L-lysine + O-Acetyl-ADP-ribose + H+ (R10633, EC 2.3.1.286). Catalysed by NAD-dependent protein deacetylase sirtuin 1: SIRT1 (106857307); NAD-dependent protein deacetylase sirtuin 2: SIRT2 (106864054); NAD-dependent protein deacetylase sirtuin 3: SIRT3 (106854803); NAD-dependent protein deacetylase/lipoamidase sirtuin 4: SIRT4 (106864899); NAD-dependent protein deacetylase sirtuin 5: SIRT5 (106854309); NAD-dependent protein deacetylase sirtuin 6: SIRT6 (106859748); NAD-dependent protein deacetylase sirtuin 7: SIRT7 (106859892).
* NAD+ => Nicotinamide. NAD+ + Protein N6-acetyl-L-lysine + H2O <=> Nicotinamide + Protein lysine + O-Acetyl-ADP-ribose + H+ (R10634, EC 2.3.1.286). Catalysed by NAD-dependent protein deacetylase sirtuin 1: SIRT1; NAD-dependent protein deacetylase sirtuin 2: SIRT2; NAD-dependent protein deacetylase sirtuin 3: SIRT3; NAD-dependent protein deacetylase/lipoamidase sirtuin 4: SIRT4; NAD-dependent protein deacetylase sirtuin 5: SIRT5; NAD-dependent protein deacetylase sirtuin 6: SIRT6; NAD-dependent protein deacetylase sirtuin 7: SIRT7.
* NAD+ <=> NADP+. NADPH + NAD+ + H+ <=> NADP+ + NADH + H+ (R13176, EC 7.1.1.1). Catalysed by proton-translocating NAD(P)+ transhydrogenase: NNT (106857906).
* Nicotinamide D-ribonucleotide <=> Nicotinamide. Nicotinamide D-ribonucleotide + Diphosphate <=> Nicotinamide + 5-Phospho-alpha-D-ribose 1-diphosphate (R01271, EC 2.4.2.12). Catalysed by nicotinamide phosphoribosyltransferase: NAMPT (106848833).
* Nicotinamide D-ribonucleotide => Nicotinamide-beta-riboside. Nicotinamide D-ribonucleotide + H2O <=> Nicotinamide-beta-riboside + Orthophosphate (R02323, EC 3.1.3.5). Catalysed by 5'-nucleotidase: NT5M, NT5C, NT5C2, NT5C1A, NT5DC4, 106863279, NT5C1B; 5'-nucleotidase: NT5E.
* Nicotinamide-beta-riboside <=> Nicotinamide. Nicotinamide-beta-riboside + Orthophosphate <=> Nicotinamide + alpha-D-Ribose 1-phosphate (R02294, EC 2.4.2.1). Catalysed by purine-nucleoside phosphorylase: PNP.
* Nicotinamide-beta-riboside => Nicotinamide D-ribonucleotide. ATP + Nicotinamide-beta-riboside <=> ADP + Nicotinamide D-ribonucleotide (R02324, EC 2.7.1.22). Catalysed by nicotinamide/nicotinate riboside kinase: NMRK1, NMRK2, 106860064.
